NAD biosynthesis in Ferroglobus placidus DSM 10642

Genome GCF_000025505.1 (Euryarchaeota); 5 of 9 orthologous groups present.

- NadA, Quinolinate synthase (COG0379; EC 2.5.1.72): FERP_RS00845 (WP_012964703.1, 299 aa)
  iminosuccinate + dihydroxyacetone phosphate = quinolinate + phosphate + 2 H2O + H(+)
- NadC, Nicotinate-nucleotide pyrophosphorylase (COG0157; EC 2.4.2.19): FERP_RS00840 (WP_012964702.1, 277 aa)
  nicotinate beta-D-ribonucleotide + CO2 + diphosphate = quinolinate + 5-phospho-alpha-D-ribose 1-diphosphate + 2 H(+)
- PncB, Nicotinate phosphoribosyltransferase (COG1488; EC 6.3.4.21): FERP_RS07570 (WP_012966012.1, 382 aa)
  5-phospho-alpha-D-ribose 1-diphosphate + nicotinate + ATP + H2O = nicotinate beta-D-ribonucleotide + ADP + phosphate + diphosphate
- NadE, NAD+ synthase (COG0171; EC 6.3.1.5): FERP_RS03610 (WP_012965239.1, 256 aa)
  deamido-NAD(+) + NH4(+) + ATP = AMP + diphosphate + NAD(+) + H(+)
- NadR, Nicotinamide mononucleotide adenylyltransferase (COG1056; EC 2.7.7.1): FERP_RS10125 (WP_012966492.1, 168 aa)
  beta-nicotinamide D-ribonucleotide + ATP + H(+) = diphosphate + NAD(+)
Not found in this genome: NadB (COG0029), NadD (COG1057), PncC (COG1546), NadR3 (COG3172)
